A KEGG organism pathway
Organism: Macrococcoides bohemicum (Prokaryotes > Bacteria > Bacilli > Macrococcoides)
Genes are placed on KEGG's reference pathway by orthology. The organism may not use every step.

Reactions:
Succinate semialdehyde => Succinate. Succinate semialdehyde + NAD+ + H2O <=> Succinate + NADH + H+ (R00713, EC 1.2.1.16). Catalysed by succinate-semialdehyde dehydrogenase / glutarate-semialdehyde dehydrogenase: HT586_01430.
Succinate semialdehyde => Succinate. Succinate semialdehyde + NADP+ + H2O <=> Succinate + NADPH + H+ (R00714, EC 1.2.1.16, 1.2.1.79). Catalysed by succinate-semialdehyde dehydrogenase / glutarate-semialdehyde dehydrogenase: HT586_01430.
Succinate <=> Fumarate. Quinone + Succinate <=> Hydroquinone + Fumarate (R02164, EC 1.3.5.1). Catalysed by succinate dehydrogenase flavoprotein subunit: sdhA (HT586_08430); succinate dehydrogenase iron-sulfur subunit: sdhB (HT586_08425); succinate dehydrogenase cytochrome b subunit: HT586_08435.
Pyruvate => Acetyl-CoA. Acetyl-CoA + Formate <=> CoA + Pyruvate (R00212, EC 2.3.1.54). Catalysed by formate C-acetyltransferase: pflB (HT586_03365).
Pyruvate => (S)-2-Acetolactate. (S)-2-Acetolactate + CO2 <=> 2 Pyruvate (R00226, EC 2.2.1.6). Catalysed by acetolactate synthase I/II/III large subunit: alsS (HT586_00055).
(S)-2-Acetolactate => (R)-Acetoin. (S)-2-Acetolactate <=> (R)-Acetoin + CO2 (R02948, EC 4.1.1.5). Catalysed by acetolactate decarboxylase: budA (HT586_00060).
(R)-Acetoin <=> (R,R)-Butane-2,3-diol. (R,R)-Butane-2,3-diol + NAD+ <=> (R)-Acetoin + NADH + H+ (R02946, EC 1.1.1.4). Catalysed by (R,R)-butanediol dehydrogenase / meso-butanediol dehydrogenase / diacetyl reductase: HT586_11160.
Diacetyl => (R)-Acetoin. (R)-Acetoin + NAD+ <=> Diacetyl + NADH + H+ (R02855, EC 1.1.1.303). Catalysed by (R,R)-butanediol dehydrogenase / meso-butanediol dehydrogenase / diacetyl reductase: HT586_11160.
Pyruvate => Acetyl-CoA. 2 Reduced ferredoxin + Acetyl-CoA + CO2 + 2 H+ <=> 2 Oxidized ferredoxin + Pyruvate + CoA (R01196, EC 1.2.7.11). Catalysed by 2-oxoglutarate/2-oxoacid ferredoxin oxidoreductase subunit alpha: HT586_06005; 2-oxoglutarate/2-oxoacid ferredoxin oxidoreductase subunit beta: HT586_06010.
Butanoyl-CoA <=> Butanoylphosphate. Butanoyl-CoA + Orthophosphate <=> CoA + Butanoylphosphate (R01174, EC 2.3.1.19). Catalysed by phosphate butyryltransferase: HT586_00910.
Butanoic acid <=> Butanoylphosphate. ATP + Butanoic acid <=> ADP + Butanoylphosphate (R01688, EC 2.7.2.7). Catalysed by butyrate kinase: buk (HT586_00915).
meso-2,3-Butanediol <=> (S)-Acetoin. meso-2,3-Butanediol + NAD+ <=> (S)-Acetoin + NADH + H+ (R10504, EC 1.1.1.-). Catalysed by (R,R)-butanediol dehydrogenase / meso-butanediol dehydrogenase / diacetyl reductase: HT586_11160.

Name of this pathway: Butanoate metabolism - Macrococcoides bohemicum
KEGG pathway mboe00650
Class: Metabolism > Carbohydrate metabolism
